Organism: Kineosphaera limosa NBRC 100340. Proteins placed by automatic annotation (unreviewed entries).

Sub-pathway: L-leucine from 3-methyl-2-oxobutanoate
Step 1 of 4: 2-isopropylmalate synthase (EC 2.3.3.13). Genes: leuA (KILIM_016_00890, K6VG35)
  3-methyl-2-oxobutanoate + acetyl-CoA + H2O = (2S)-2-isopropylmalate + CoA + H(+) [RHEA:21524]
Step 2 of 4: 3-isopropylmalate dehydratase (EC 4.2.1.33). Genes: leuC (KILIM_076_00040, K6WE92), leuD (KILIM_076_00030, K6XFJ3)
  (2R,3S)-3-isopropylmalate = (2S)-2-isopropylmalate [RHEA:32287]
Step 3 of 4: 3-isopropylmalate dehydrogenase (EC 1.1.1.85). Genes: leuB (KILIM_076_00240, K6XFL5)
  (2R,3S)-3-isopropylmalate + NAD(+) = 4-methyl-2-oxopentanoate + CO2 + NADH [RHEA:32271]
Step 4 of 4: branched-chain-amino-acid transaminase (EC 2.6.1.42). Genes: ilvE (KILIM_076_00230, K6VN33)
  L-isoleucine + 2-oxoglutarate = (S)-3-methyl-2-oxopentanoate + L-glutamate [RHEA:24801]
  L-leucine + 2-oxoglutarate = 4-methyl-2-oxopentanoate + L-glutamate [RHEA:18321]
  L-valine + 2-oxoglutarate = 3-methyl-2-oxobutanoate + L-glutamate [RHEA:24813]

Pathway: L-leucine biosynthesis (amino-acid biosynthesis) in Kineosphaera limosa NBRC 100340.
